alpha-Linolenic acid metabolism - Flavobacterium nackdongense
KEGG pathway fnk00592
Organism: Flavobacterium nackdongense (Prokaryotes > Bacteria > Bacteroidota > Flavobacterium)
Genes are placed on KEGG's reference pathway by orthology. The organism may not use every step.
Class: Metabolism > Lipid metabolism

Reactions
  3-Oxo-OPC8-CoA => OPC6-CoA. OPC6-CoA + Acetyl-CoA <=> CoA + 3-Oxo-OPC8-CoA (R07891, EC 2.3.1.16). Catalysed by acetyl-CoA acyltransferase: E1750_01685.
  3-Oxo-OPC6-CoA => OPC4-CoA. OPC4-CoA + Acetyl-CoA <=> CoA + 3-Oxo-OPC6-CoA (R07895, EC 2.3.1.16). Catalysed by acetyl-CoA acyltransferase: E1750_01685.
  3-Oxo-OPC4-CoA => (+)-7-Isojasmonic acid CoA. (+)-7-Isojasmonic acid CoA + Acetyl-CoA <=> CoA + 3-Oxo-OPC4-CoA (R07899, EC 2.3.1.16). Catalysed by acetyl-CoA acyltransferase: E1750_01685.
